L-methionine biosynthesis via salvage pathway in Actinomadura madurae

Class: Amino-acid biosynthesis. Proteins placed by automatic annotation (unreviewed entries).

Sub-pathway: S-methyl-5-thio-alpha-D-ribose 1-phosphate from S-methyl-5'-thioadenosine (phosphorylase route)
Step 1 of 1: S-methyl-5'-thioadenosine phosphorylase (EC 2.4.2.28). Genes: mtnP (SAMN04489713_115150, A0A1I5RJW7)
  S-methyl-5'-thioadenosine + phosphate = 5-(methylsulfanyl)-alpha-D-ribose 1-phosphate + adenine [RHEA:11852]

Sub-pathway: L-methionine from S-methyl-5-thio-alpha-D-ribose 1-phosphate
Step 1 of 6: S-methyl-5-thioribose-1-phosphate isomerase (EC 5.3.1.23). Genes: mtnA (SAMN04489713_102730, A0A1I5AWC5)
  5-(methylsulfanyl)-alpha-D-ribose 1-phosphate = 5-(methylsulfanyl)-D-ribulose 1-phosphate [RHEA:19989]
